# Glycine, serine and threonine metabolism - Hirundo rustica (Barn swallow)
KEGG pathway hrt00260
Organism: Hirundo rustica (Barn swallow) (Eukaryotes > Animals > Birds > Passeriformes)
Genes are placed on KEGG's reference pathway by orthology. The organism may not use every step.
Class: Metabolism > Amino acid metabolism

Serine is derived from 3-phospho-D-glycerate, an intermediate of glycolysis, and glycine is derived from serine. Threonine is an essential amino acid, which animals cannot synthesize. In bacteria and plants, threonine is derived from aspartate.

Betaine biosynthesis, choline => betaine (module M00555, complete in this genome):
(1) Choline => Betaine aldehyde. Choline + Acceptor <=> Betaine aldehyde + Reduced acceptor (R01025, EC 1.1.99.1). Catalysed by choline dehydrogenase: CHDH (120758259).
(2) Betaine aldehyde => Betaine. Betaine aldehyde + NAD+ + H2O <=> Betaine + NADH + 2 H+ (R02565, EC 1.2.1.8). Catalysed by aldehyde dehydrogenase family 7 member A1: ALDH7A1 (120765812). Alternatively: Betaine aldehyde + NADP+ + H2O <=> Betaine + NADPH + 2 H+ (R02566, EC 1.2.1.8). Catalysed by aldehyde dehydrogenase family 7 member A1: ALDH7A1.

Glycine cleavage system (module M00621, complete in this genome):
(1) Glycine + Lipoylprotein <=> [Protein]-S8-aminomethyldihydrolipoyllysine + CO2 (R03425, EC 1.4.4.2). Catalysed by glycine cleavage system P protein (glycine dehydrogenase): GLDC (120765330).
(2) [Protein]-S8-aminomethyldihydrolipoyllysine + Tetrahydrofolate <=> Dihydrolipoylprotein + 5,10-Methylenetetrahydrofolate + Ammonia (R04125, EC 2.1.2.10). Catalysed by glycine cleavage system T protein (aminomethyltransferase): AMT (120758285).
(3) Dihydrolipoylprotein => Lipoylprotein. Dihydrolipoylprotein + NAD+ <=> Lipoylprotein + NADH + H+ (R03815, EC 1.8.1.4). Catalysed by dihydrolipoyl dehydrogenase: DLD (120751484).
(4) From the substrate of step 2: Glycine + Tetrahydrofolate => Ammonia + 5,10-Methylenetetrahydrofolate. Glycine + Tetrahydrofolate + NAD+ <=> 5,10-Methylenetetrahydrofolate + Ammonia + CO2 + NADH + H+ (R01221, EC 1.4.1.27). Catalysed by glycine cleavage system P protein (glycine dehydrogenase): GLDC; dihydrolipoyl dehydrogenase: DLD; glycine cleavage system T protein (aminomethyltransferase): AMT; glycine cleavage system H protein: GCSH (120757943).

Betaine metabolism, animals, betaine => glycine (module M00974, complete in this genome):
(1) Betaine => N,N-Dimethylglycine. Betaine + L-Homocysteine <=> N,N-Dimethylglycine + L-Methionine (R02821, EC 2.1.1.5). Catalysed by betaine-homocysteine S-methyltransferase: 120765162.
(2) N,N-Dimethylglycine => Sarcosine. N,N-Dimethylglycine + Tetrahydrofolate + Electron-transferring flavoprotein <=> Sarcosine + 5,10-Methylenetetrahydrofolate + Reduced electron-transferring flavoprotein (R01565, EC 1.5.8.4). Catalysed by dimethylglycine dehydrogenase: DMGDH (120765161).
(3) Sarcosine => Glycine. Sarcosine + Tetrahydrofolate + Electron-transferring flavoprotein <=> Glycine + 5,10-Methylenetetrahydrofolate + Reduced electron-transferring flavoprotein (R00611, EC 1.5.8.3). Catalysed by sarcosine dehydrogenase: SARDH (120761614).

Creatine pathway (module M00047, complete in this genome):
(1) L-Arginine => Guanidinoacetate. L-Arginine + Glycine <=> L-Ornithine + Guanidinoacetate (R00565, EC 2.1.4.1). Catalysed by glycine amidinotransferase: GATM (120758668).
(2) Guanidinoacetate => Creatine. S-Adenosyl-L-methionine + Guanidinoacetate <=> S-Adenosyl-L-homocysteine + Creatine (R01883, EC 2.1.1.2). Catalysed by guanidinoacetate N-methyltransferase: GAMT (120763487).
(3) Creatine => Phosphocreatine. ATP + Creatine <=> ADP + Phosphocreatine (R01881, EC 2.7.3.2). Catalysed by creatine kinase: CKB (120754009), CKMT1A (120758526), 120764846, CKMT2 (120765118).
(4) Phosphocreatine => Creatinine. Phosphocreatine <=> Creatinine + Orthophosphate (R07420). Non-enzymatic.

Betaine degradation, bacteria, betaine => pyruvate (module M00975, partly present):
(1) Betaine => N,N-Dimethylglycine. Reaction R13016. No gene is listed for this step.
(2) N,N-Dimethylglycine => Sarcosine. Reaction R01565 (DMGDH), as in step 2 of module M00974.
(3) Sarcosine => Glycine. Sarcosine + H2O + Oxygen <=> Glycine + Formaldehyde + Hydrogen peroxide (R00610, EC 1.5.3.1). Catalysed by sarcosine oxidase / L-pipecolate oxidase: PIPOX (120761185).
(4) Glycine <=> L-Serine. 5,10-Methylenetetrahydrofolate + Glycine + H2O <=> Tetrahydrofolate + L-Serine (R00945, EC 2.1.2.1). Catalysed by glycine hydroxymethyltransferase: SHMT1 (120759528).
(5) L-Serine => Pyruvate. L-Serine <=> Pyruvate + Ammonia (R00220, EC 4.3.1.17, 4.3.1.19). Catalysed by threonine dehydratase: 120755539; L-serine/L-threonine ammonia-lyase: SDSL (120760584).

Serine biosynthesis, glycerate-3P => serine (module M00020, partly present):
(1) 3-Phospho-D-glycerate <=> 3-Phosphonooxypyruvate. 3-Phospho-D-glycerate + NAD+ <=> 3-Phosphonooxypyruvate + NADH + H+ (R01513, EC 1.1.1.95). Catalysed by D-3-phosphoglycerate dehydrogenase / 2-oxoglutarate reductase: PHGDH (120756415).
(2) 3-Phosphonooxypyruvate <=> O-Phospho-L-serine. Reaction R04173. No gene is listed for this step.
(3) O-Phospho-L-serine => L-Serine. O-Phospho-L-serine + H2O <=> L-Serine + Orthophosphate (R00582, EC 3.1.3.3). Catalysed by phosphoserine phosphatase: PSPH (120761448).

Further reactions:
- L-Cystathionine <=> L-Cysteine. L-Cystathionine + H2O <=> L-Cysteine + Ammonia + 2-Oxobutanoate (R01001, EC 4.4.1.1). Catalysed by cystathionine gamma-lyase: 120756499.
- L-Threonine <=> Glycine. L-Threonine <=> Glycine + Acetaldehyde (R00751, EC 4.1.2.48). Catalysed by threonine aldolase: 120761001.
- Glycine => Glyoxylate. Glycine + H2O + Oxygen <=> Glyoxylate + Ammonia + Hydrogen peroxide (R00366, EC 1.4.3.3). Catalysed by D-amino-acid oxidase: DAO (120760490).
- Glycine <=> Sarcosine. S-Adenosyl-L-methionine + Glycine <=> S-Adenosyl-L-homocysteine + Sarcosine (R00367, EC 2.1.1.20). Catalysed by glycine N-methyltransferase: GNMT (120751305).
- Glycine <=> L-2-Amino-3-oxobutanoic acid. Acetyl-CoA + Glycine <=> CoA + L-2-Amino-3-oxobutanoic acid (R00371, EC 2.3.1.29). Catalysed by glycine C-acetyltransferase: GCAT (120751987).
- Aminoacetone => Methylglyoxal. Aminoacetone + H2O + Oxygen <=> Methylglyoxal + Ammonia + Hydrogen peroxide (R02529, EC 1.4.3.21, 1.4.3.4). Catalysed by monoamine oxidase: 120748542, 120749037; primary-amine oxidase: 120763627, 120763789, AOC3 (120763807).
- Glycine <=> Glyoxylate. Glycine + 2-Oxoglutarate <=> Glyoxylate + L-Glutamate (R00372, EC 2.6.1.44). Catalysed by alanine-glyoxylate transaminase / (R)-3-amino-2-methylpropionate-pyruvate transaminase: AGXT2 (120765939); alanine-glyoxylate transaminase / serine-glyoxylate transaminase / serine-pyruvate transaminase: AGXT (120757255).
- Glycine => 5-Aminolevulinate. Succinyl-CoA + Glycine <=> 5-Aminolevulinate + CoA + CO2 (R00830, EC 2.3.1.37). Catalysed by 5-aminolevulinate synthase: ALAS1 (120758108).
- Glycine <=> L-Allothreonine. L-Allothreonine <=> Glycine + Acetaldehyde (R06171, EC 4.1.2.48). Catalysed by threonine aldolase: 120761001.
- L-Threonine => 2-Oxobutanoate. L-Threonine <=> 2-Oxobutanoate + Ammonia (R00996, EC 4.3.1.19). Catalysed by threonine dehydratase: 120755539; L-serine/L-threonine ammonia-lyase: SDSL.
- L-Threonine => L-2-Amino-3-oxobutanoic acid. L-Threonine + NAD+ <=> L-2-Amino-3-oxobutanoic acid + NADH + H+ (R01465, EC 1.1.1.103). Catalysed by threonine 3-dehydrogenase: 120750077.
- L-Serine <=> Hydroxypyruvate. L-Serine + Pyruvate <=> Hydroxypyruvate + L-Alanine (R00585, EC 2.6.1.51). Catalysed by alanine-glyoxylate transaminase / serine-glyoxylate transaminase / serine-pyruvate transaminase: AGXT.
- L-Serine <=> Glycine. L-Serine + Glyoxylate <=> Hydroxypyruvate + Glycine (R00588, EC 2.6.1.45). Catalysed by alanine-glyoxylate transaminase / serine-glyoxylate transaminase / serine-pyruvate transaminase: AGXT.
- L-Serine <=> D-Serine (R00589, EC 5.1.1.18). Catalysed by serine racemase: SRR (120761194).
- D-Glycerate <=> Hydroxypyruvate. D-Glycerate + NAD+ <=> Hydroxypyruvate + NADH + H+ (R01388, EC 1.1.1.81). Catalysed by glyoxylate/hydroxypyruvate reductase: GRHPR (120765382).
- D-Glycerate <=> Hydroxypyruvate. D-Glycerate + NADP+ <=> Hydroxypyruvate + NADPH + H+ (R01392, EC 1.1.1.79, 1.1.1.81). Catalysed by glyoxylate/hydroxypyruvate reductase: GRHPR.
- D-Glycerate => 2-Phospho-D-glycerate. D-Glycerate + ATP <=> 2-Phospho-D-glycerate + ADP (R08572, EC 2.7.1.165). Catalysed by glycerate 2-kinase: GLYCTK (120758402).
- 2-Phospho-D-glycerate <=> 3-Phospho-D-glycerate (R01518, EC 5.4.2.11). Catalysed by 2,3-bisphosphoglycerate-dependent phosphoglycerate mutase: PGAM1 (120755968); bisphosphoglycerate/phosphoglycerate mutase: BPGM (120751396).

Modules complete in this genome:
- Creatine pathway (M00047)
- Betaine biosynthesis, choline => betaine (M00555)
- Glycine cleavage system (M00621)
- Betaine metabolism, animals, betaine => glycine (M00974)
